Propanoate metabolism - Shewanella loihica
KEGG pathway slo00640
Organism: Shewanella loihica (Prokaryotes > Bacteria > other Gammaproteobacteria > Shewanella)
Genes are placed on KEGG's reference pathway by orthology. The organism may not use every step.
Class: Metabolism > Carbohydrate metabolism

Methylcitrate cycle (module M00982, complete in this genome)
1) Oxaloacetate + Propanoyl-CoA <=> 2-Methylcitrate. 2-Methylcitrate + CoA <=> Propanoyl-CoA + Oxaloacetate + H2O (R00931, EC 2.3.3.5). Catalysed by 2-methylcitrate synthase: Shew_1821.
2) 2-Methylcitrate => 2-Methyl-trans-aconitate. 2-Methylcitrate <=> 2-Methyl-trans-aconitate + H2O (R11263, EC 4.2.1.117). Catalysed by 2-methylcitrate dehydratase (2-methyl-trans-aconitate forming): Shew_1822.
3) 2-Methyl-trans-aconitate <=> (Z)-But-2-ene-1,2,3-tricarboxylate (R11264, EC 5.3.3.-). Catalysed by 2-methylaconitate isomerase: Shew_1823.
4) (Z)-But-2-ene-1,2,3-tricarboxylate <=> (2S,3R)-3-Hydroxybutane-1,2,3-tricarboxylate. (2S,3R)-3-Hydroxybutane-1,2,3-tricarboxylate <=> (Z)-But-2-ene-1,2,3-tricarboxylate + H2O (R04425, EC 4.2.1.99). Catalysed by aconitate hydratase 2 / 2-methylisocitrate dehydratase: Shew_3424.
5) (2S,3R)-3-Hydroxybutane-1,2,3-tricarboxylate <=> Succinate. (2S,3R)-3-Hydroxybutane-1,2,3-tricarboxylate <=> Pyruvate + Succinate (R00409, EC 4.1.3.30). Catalysed by methylisocitrate lyase: Shew_1820.
6) Succinate => Fumarate. Quinone + Succinate <=> Hydroquinone + Fumarate (R02164, EC 1.3.5.1). Catalysed by succinate dehydrogenase flavoprotein subunit: Shew_1653; succinate dehydrogenase iron-sulfur subunit: Shew_1654; succinate dehydrogenase cytochrome b subunit: Shew_1651; succinate dehydrogenase membrane anchor subunit: Shew_1652.
7) Fumarate => (S)-Malate. (S)-Malate <=> Fumarate + H2O (R01082, EC 4.2.1.2). Catalysed by fumarate hydratase, class I: Shew_1904; fumarate hydratase, class II: Shew_0068.
8) (S)-Malate => Oxaloacetate. (S)-Malate + NAD+ <=> Oxaloacetate + NADH + H+ (R00342, EC 1.1.1.37). Catalysed by malate dehydrogenase: Shew_0867.

Further reactions
  Propenoyl-CoA <=> 3-Hydroxypropionyl-CoA. 3-Hydroxypropionyl-CoA <=> Propenoyl-CoA + H2O (R03045, EC 4.2.1.17). Catalysed by 3-hydroxyacyl-CoA dehydrogenase / enoyl-CoA hydratase / 3-hydroxybutyryl-CoA epimerase: Shew_2425; 3-hydroxyacyl-CoA dehydrogenase / enoyl-CoA hydratase / 3-hydroxybutyryl-CoA epimerase / enoyl-CoA isomerase: Shew_0019.
  3-Oxopropanoate => Acetyl-CoA. 3-Oxopropanoate + CoA + NAD+ <=> Acetyl-CoA + CO2 + NADH + H+ (R00705, EC 1.2.1.18, 1.2.1.27). Catalysed by malonate-semialdehyde dehydrogenase (acetylating) / methylmalonate-semialdehyde dehydrogenase: Shew_0965, Shew_1668.
  3-Oxopropanoate => Acetyl-CoA. 3-Oxopropanoate + CoA + NADP+ <=> Acetyl-CoA + CO2 + NADPH + H+ (R00706, EC 1.2.1.18). Catalysed by malonate-semialdehyde dehydrogenase (acetylating) / methylmalonate-semialdehyde dehydrogenase: Shew_0965, Shew_1668.
  Propanoyl-CoA <=> Propionyladenylate. Propionyladenylate + CoA <=> AMP + Propanoyl-CoA (R00926, EC 6.2.1.1, 6.2.1.17). Catalysed by acetyl-CoA synthetase: Shew_1533; propionyl-CoA synthetase: Shew_2568.
  Propionyladenylate <=> Propanoate. ATP + Propanoate <=> Diphosphate + Propionyladenylate (R01354, EC 6.2.1.1, 6.2.1.17). Catalysed by acetyl-CoA synthetase: Shew_1533; propionyl-CoA synthetase: Shew_2568.
  Propanoyl phosphate <=> Propanoyl-CoA. Propanoyl-CoA + Orthophosphate <=> Propanoyl phosphate + CoA (R00921, EC 2.3.1.8). Catalysed by phosphate acetyltransferase: Shew_2394.
  2-Oxobutanoate <=> Propanoyl-CoA. 2-Oxobutanoate + CoA <=> Propanoyl-CoA + Formate (R06987, EC 2.3.1.54). Catalysed by formate C-acetyltransferase: Shew_2390.
  Thiamin diphosphate + 2-Oxobutanoate => 2-(alpha-Hydroxypropyl)thiamine diphosphate. 2-Oxobutanoate + Thiamin diphosphate <=> 2-(alpha-Hydroxypropyl)thiamine diphosphate + CO2 (R10996, EC 1.2.4.4). Catalysed by 2-oxoisovalerate dehydrogenase E1 component subunit alpha: Shew_1925; 2-oxoisovalerate dehydrogenase E1 component subunit beta: Shew_1926; 2-oxoisovalerate dehydrogenase E1 component: Shew_0901.
  2-(alpha-Hydroxypropyl)thiamine diphosphate + Enzyme N6-(lipoyl)lysine <=> Enzyme N6-(S-propyldihydrolipoyl)lysine + Thiamin diphosphate (R10997, EC 1.2.4.4). Catalysed by 2-oxoisovalerate dehydrogenase E1 component subunit alpha: Shew_1925; 2-oxoisovalerate dehydrogenase E1 component subunit beta: Shew_1926; 2-oxoisovalerate dehydrogenase E1 component: Shew_0901.
  Enzyme N6-(S-propyldihydrolipoyl)lysine => Enzyme N6-(dihydrolipoyl)lysine + Propanoyl-CoA. Propanoyl-CoA + Enzyme N6-(dihydrolipoyl)lysine <=> CoA + Enzyme N6-(S-propyldihydrolipoyl)lysine (R10998, EC 2.3.1.168). Catalysed by 2-oxoisovalerate dehydrogenase E2 component (dihydrolipoyl transacylase): Shew_1927.
  Enzyme N6-(dihydrolipoyl)lysine => Enzyme N6-(lipoyl)lysine. Enzyme N6-(dihydrolipoyl)lysine + NAD+ <=> Enzyme N6-(lipoyl)lysine + NADH + H+ (R07618, EC 1.8.1.4). Catalysed by dihydrolipoyl dehydrogenase: Shew_3429.
  Propanoate <=> Propanoyl phosphate. ATP + Propanoate <=> ADP + Propanoyl phosphate (R01353, EC 2.7.2.1). Catalysed by acetate kinase: Shew_2393.
  Propenoyl-CoA => Propanoyl-CoA. Propanoyl-CoA + NADP+ <=> Propenoyl-CoA + NADPH + H+ (R00919, EC 1.3.1.-). Catalysed by acrylyl-CoA reductase (NADPH): Shew_3572.
  3-Oxopropanoate <=> beta-Alanine. L-Alanine + 3-Oxopropanoate <=> Pyruvate + beta-Alanine (R00907, EC 2.6.1.18). Catalysed by beta-alanine--pyruvate transaminase: Shew_0966.
  beta-Alanine <=> 3-Oxopropanoate. beta-Alanine + 2-Oxoglutarate <=> 3-Oxopropanoate + L-Glutamate (R00908, EC 2.6.1.19). Catalysed by 4-aminobutyrate aminotransferase / (S)-3-amino-2-methylpropionate transaminase / 5-aminovalerate transaminase: Shew_3172.
  Acetyl-CoA => Malonyl-CoA. ATP + Acetyl-CoA + HCO3- <=> ADP + Orthophosphate + Malonyl-CoA (R00742, EC 6.4.1.2). Catalysed by acetyl-CoA carboxylase, biotin carboxylase subunit: Shew_3365; acetyl-CoA carboxylase biotin carboxyl carrier protein: Shew_3364.
  (S)-Methylmalonate semialdehyde => Propanoyl-CoA. (S)-Methylmalonate semialdehyde + CoA + NAD+ <=> Propanoyl-CoA + CO2 + NADH + H+ (R00935, EC 1.2.1.27). Catalysed by malonate-semialdehyde dehydrogenase (acetylating) / methylmalonate-semialdehyde dehydrogenase: Shew_0965, Shew_1668.
  Succinate <=> Succinyl-CoA. ATP + Succinate + CoA <=> ADP + Orthophosphate + Succinyl-CoA (R00405, EC 6.2.1.5). Catalysed by succinyl-CoA synthetase alpha subunit: Shew_1658; succinyl-CoA synthetase beta subunit: Shew_1657.
  Methylglyoxal => Hydroxyacetone. Methylglyoxal + NADPH + H+ <=> Hydroxyacetone + NADP+ (R02528, EC 1.1.1.-). Catalysed by NADP-dependent alcohol dehydrogenase: Shew_0070.

Modules complete in this genome
  Methylcitrate cycle (M00982)
